Thiamine metabolism - Geotrypetes seraphini (Gaboon caecilian)
KEGG pathway gsh00730
Organism: Geotrypetes seraphini (Gaboon caecilian) (Eukaryotes > Animals > Amphibians > Gymnophiona)
The steps and any description are KEGG's general ones. This genome's genes are matched to them by orthology.
Class: Metabolism > Metabolism of cofactors and vitamins

Reactions
* Thiamin monophosphate => Thiamine. Thiamin monophosphate + H2O <=> Thiamine + Orthophosphate (R02135, EC 3.1.3.1, 3.1.3.2). Catalysed by alkaline phosphatase: 117349041, 117349126, 117367040; low molecular weight phosphotyrosine protein phosphatase: ACP1 (117357187).
* Thiamine => Thiamin diphosphate. ATP + Thiamine <=> AMP + Thiamin diphosphate (R00619, EC 2.7.6.2). Catalysed by thiamine pyrophosphokinase: TPK1 (117353861).
* Thiamin diphosphate => Thiamin monophosphate. Thiamin diphosphate + H2O <=> Thiamin monophosphate + Orthophosphate (R00615, EC 3.6.1.15). Catalysed by nucleoside-triphosphatase: NTPCR (117369414).
* Thiamin triphosphate => Thiamin diphosphate. Thiamin triphosphate + H2O <=> Thiamin diphosphate + Orthophosphate (R00618, EC 3.6.1.28). Catalysed by thiamine-triphosphatase: THTPA (117361226).
* Thiamin diphosphate => Thiamin triphosphate. Thiamin diphosphate + ADP <=> Thiamin triphosphate + AMP (R11319, EC 2.7.4.3). Catalysed by adenylate kinase: AK4 (117346622), AK5 (117346881), 117349815, AK7 (117363911), AK2 (117365028), AK1 (117367556), AK8 (117368493).
* [Enzyme]-cysteine + L-Cysteine => [Enzyme]-S-sulfanylcysteine. [Enzyme]-cysteine + L-Cysteine <=> [Enzyme]-S-sulfanylcysteine + L-Alanine (R07460, EC 2.8.1.7). Catalysed by cysteine desulfurase: NFS1 (117369357).
